Organism: Dictyostelium discoideum

Inferred computationally, by protein orthology, from the curated human pathway; names of forms and residue numbers follow that pathway's proteins.

Steps, following the curated links (steps without a link are placed after those that make their inputs):

Reaction 1: E2F6 binds TFDP1
Reaction: E2F(1-281) + tfdp2 → E2F6:TFDP1
Takes place in: nucleoplasm
Where:
  E2F6:TFDP1 = complex of E2F(1-281), tfdp2
Evidence (PubMed): 9704927, 9689056, 12004135, 9501179
Next: step 2

Reaction 2: E2F6:TFDP1 binds EPC1
Reaction: EPC1 (DDB_G0287727) + E2F6:TFDP1 → E2F6:TFDP1:EPC1
Takes place in: nucleoplasm
Where:
  E2F6:TFDP1:EPC1 = complex of EPC1 (DDB_G0287727), E2F6:TFDP1
Evidence (PubMed): 15536069

Reaction 3: E2F6 binds TFDP2
Reaction: E2F(1-281) + TFDP2 → E2F6:TFDP2
Takes place in: nucleoplasm
Where:
  E2F6:TFDP2 = complex of E2F(1-281), TFDP2
Evidence (PubMed): 9689056, 9501179

Reaction 4: CHEK1 phosphorylates E2F6
Reaction: E2F(1-281) + ATP → ADP + phospho-E2F(1-281) {O-phospho-L-serine at 12}
Takes place in: nucleoplasm
Enzyme or catalyst: p-S317,S345-CHEK1 (DDB_G0279719), protein serine/threonine kinase activity (EC 2.7.11.-)
Where:
  p-S317,S345-CHEK1 (DDB_G0279719): with O-phospho-L-serine at 317, O-phospho-L-serine at 345
Evidence (PubMed): 27160911, 23954429

Participating genes (4): DDB_G0279719, DDB_G0287727, E2F, tfdp2

Pathway: Transcriptional Regulation by E2F6
Reactome R-DDI-8953750; GO: negative regulation of G0 to G1 transition (GO:0070317)

Parent pathway: Generic Transcription Pathway

Evidence (PubMed): 9704927, 9689056, 15574595, 12909625, 27160911, 12004135, 12101104, 21596310, 23954429, 9501179